Helicobacter pylori oki102

Carbohydrate-active enzymes of this genome, by CAZy family (locus or protein name [GenBank protein]).
Taxonomy ID: 1382920
Lineage: cellular organisms; Bacteria; Pseudomonadati; Campylobacterota; Epsilonproteobacteria; Campylobacterales; Helicobacteraceae; Helicobacter; Helicobacter pylori
Glycoside Hydrolases (GH) in 3 proteins; GlycosylTransferases (GT) in 26 proteins; Carbohydrate Esterases (CE) in 1 proteins; Carbohydrate-Binding Modules (CBM) in 1 proteins

GH23 (1): HPOKI102_03785 [AHN34720.1]
GH23+CBM50 (1): HPOKI102_08070 [AHN35468.1]
GH33 (1): HPOKI102_04115 [AHN34782.1]
GT2 (1): HPOKI102_00805 [AHN34173.1]
GT4 (1): HPOKI102_05415 [AHN34994.1]
GT8 (6): HPOKI102_01095 [AHN34228.1]; HPOKI102_05800 [AHN35057.1]; HPOKI102_01340 (fragment) [AHN34274.1]; HPOKI102_00280 [AHN34088.1]; HPOKI102_04620 [AHN34873.1]; HPOKI102_05810 [AHN35059.1]
GT9 (4): HPOKI102_01700 [AHN34338.1]; HPOKI102_02585 [AHN34501.1]; HPOKI102_06285 [AHN35146.1]; HPOKI102_06800 [AHN35236.1]
GT10 (2): HPOKI102_03755 [AHN34714.1]; HPOKI102_05640 [AHN35032.1]
GT11 (1): HPOKI102_00755 [AHN34165.1]
GT19 (1): HPOKI102_02705 [AHN34524.1]
GT25 (4): HPOKI102_02905 [AHN34561.1]; HPOKI102_03925 [AHN34747.1]; HPOKI102_03020 [AHN34584.1]; HPOKI102_03920 [AHN34746.1]
GT28 (1): HPOKI102_06090 [AHN35110.1]
GT30 (1): HPOKI102_05010 [AHN34932.1]
GT51 (1): HPOKI102_04025 [AHN34766.1]
GT119 (1): HPOKI102_08010 [AHN35456.1]
GT121 (1): HPOKI102_02345 [AHN34456.1]
GTnc (1): HPOKI102_01945 (fragment) [AHN34384.1]
CE11 (1): HPOKI102_02280 [AHN34443.1]